Organism: Citrus clementina

Inferred computationally, by protein orthology, from the curated rice pathway; names of forms and residue numbers follow that pathway's proteins.

Steps in order:

Step 1: Adenosylmethionine decarboxylase
Inputs: AdoMet
Outputs: CO2 + dc-AdoMet
Compartment: cytosol
Catalysed by: LOC18053721, adenosylmethionine decarboxylase activity (EC 4.1.1.50)
Where:
  AdoMet = S-adenosyl-L-methionine zwitterion
  dc-AdoMet = S-adenosylmethioninaminium
Leads to: step 2
Leads on, in another pathway, to: Spermidine synthase

Step 2: Spermine synthase
Inputs: dc-AdoMet + SPM
Outputs: 5'-methylthioadenosine + SPN
Compartment: cytosol
Catalysed by: spermidine synthase, spermine synthase activity (EC 2.5.1.22)
Where:
  SPM = spermidine(3+)
  5'-methylthioadenosine = 5'-S-methyl-5'-thioadenosine
  SPN = spermine(4+)
  spermidine synthase = any of LOC18032021, LOC18047724

Genes (3): LOC18032021, LOC18047724, LOC18053721

These steps make up the pathway: Spermine biosynthesis
Plant Reactome R-CCL-1119317; GO: spermine biosynthetic process (GO:0006597)

Part of: Amine and polyamine biosynthesis